MapMan bin: Vesicle trafficking > post-Golgi trafficking > coat protein recruiting > ARF-GTPase activation > class I ARF-GAP protein
Species: Oryza alta
Database: MapMan bin assignment (PLAZA 5.0)
Identifier: 22.3.2.3.1
Parent bin: Vesicle trafficking > post-Golgi trafficking > coat protein recruiting > ARF-GTPase activation

Genes assigned to this bin (7):
GWHGAZTO019625 GWHGAZTO019626 GWHGAZTO049525 GWHGAZTO052235 GWHGAZTO071308 GWHGAZTO096123 GWHGAZTO098649
